Organism: Zea mays NC358
Source: MaizeGDB_E2P2_NC358 E2P2 pathway table (computationally predicted pathway/genome database)

Reactions in order:
1. UDP-α-D-glucose + H2O + 2 NAD+ => UDP-α-D-glucuronate + 2 NADH + 3 H+ (EC 1.1.1.22)
   enzyme: UDP-glucose 6-dehydrogenase, encoded by Zm00037ab050440, Zm00037ab058030, Zm00037ab216890

Genes (3): Zm00037ab050440, Zm00037ab058030, Zm00037ab216890

The pathway described above is: UDP-α-D-glucuronate biosynthesis (from UDP-glucose)

Identifier: PWY-7346
Synonyms: UDP-α-D-glucuronate biosynthesis; UDP-glucuronic acid biosynthesis (from UDP-glucose); UDP-GlcA biosynthesis
Pathway class: UDP-sugar Biosynthesis
Part of: UDP-α-D-xylose biosynthesis
Linked pathways: UDP-α-D-glucose -> UDP-α-D-glucose biosynthesis I
Evidence in the reference record: experimental

Summary (from the reference record of this pathway):
General Background UDP-α-D-glucuronate is a common compound found in all kingdoms of life. In some Gram-negative bacteria it is a precursor for synthesis of the O-antigen, a component of the outer membrane lipopolysaccharides (see superpathway of UDP-glucose-derived O-antigen building blocks biosynthesis), or of cell wall components such as colanic acid (see colanic acid building blocks biosynthesis). In some Gram-positive bacteria it is involved in the synthesis of the capsular polysaccharide [PMID 7929009]. In plants a large amount of the cell-wall biomass is derived from UDP-α-D-glucuronate through the complex interconversion of nucleotide sugars (for review see [PMID 15134748]). UDP-α-D-glucuronate is converted to a number of other sugars including UDP-α-D-galacturonate, UDP-α-D-xylose and UDP-β-L-arabinopyranose (see UDP-sugars interconversion), which form diverse plant cell wall hemicellulose polymers. In animals UDP-α-D-glucuronate is an intermediate in the synthesis of L-ascorbate by certain organsisms (see L-ascorbate biosynthesis IV and L-ascorbate biosynthesis V). The other anomeric form, β-D-glucuronate, is found in glycosaminoglycan side chains of proteoglycan core proteins and polymers, such as hyaluronan and chondroitin sulfate. It is also the substrate for liver glucuronosyltransferases that glucuronidate xenobiotics and some endogenous compounds in an important pathway for the metabolism of toxins and drugs. The resulting glucuronides are rapidly excreted through the biliary tract or kidneys (in [PMID 9737970]). About This Pathway The most common route for formation of UDP-α-D-glucuronate is by the hydroxylation of UDP-α-D-glucose, catalyzed by EC 1.1.1.22, UDP-glucose 6-dehydrogenase. A second route has been observed in plants, starting with the polyol myo-inositol (see UDP-α-D-glucuronate biosynthesis (from myo-inositol)).
